Pathway: Vancomycin resistance - Flavobacterium agricola
KEGG pathway fag01502
Organism: Flavobacterium agricola (Prokaryotes > Bacteria > Bacteroidota > Flavobacterium)
The steps and any description are KEGG's general ones. This genome's genes are matched to them by orthology.
Only part of this genome's gene assignments is listed here.
Class: Human Diseases > Drug resistance: antimicrobial

## Genes
  mraY (K5I29_08915): phospho-N-acetylmuramoyl-pentapeptide-transferase [K01000; EC 2.7.8.13]
  K5I29_12315: bifunctional UDP-N-acetylmuramoyl-tripeptide:D-alanyl-D-alanine ligase\/alanine racemase [K01798; EC 5.1.1.1, 6.3.2.10]
  K5I29_02655: D-alanine--D-alanine ligase [K01921; EC 6.3.2.4]
  K5I29_00525: UDP-N-acetylmuramoyl-tripeptide--D-alanyl-D-alanine ligase [K01929; EC 6.3.2.10]
  murG (K5I29_08900): undecaprenyldiphospho-muramoylpentapeptide beta-N-acetylglucosaminyltransferase [K02563; EC 2.4.1.227]
  K5I29_10445: M15 family metallopeptidase [K08641; EC 3.4.13.22]
